Lyases: carbon-nitrogen lyases (EC 4.3) in the metabolic network bigg_iAF1260 of Escherichia coli (strain K12)

- D-serine deaminase (SERD_D): D-serine => pyruvate + NH4(+) [cytoplasm]. Genes: dsdA. EC 4.3.1.18
- L-threonine deaminase (THRD_L): L-threonine => 2-oxobutanoate + NH4(+) [cytoplasm]. Genes: ilvA or sdaA or sdaB or tdcB. EC 4.3.1.17, 4.3.1.19
- Dihydrodipicolinate synthase (DHDPS): pyruvate + L-aspartate 4-semialdehyde => H(+) + (S)-2,3-dihydrodipicolinate + 2 H2O [cytoplasm]. Genes: dapA. EC 4.3.3.7
- Argininosuccinate lyase (ARGSL): H(+) + fumarate + L-arginine <=> Argininosuccinic acid [cytoplasm]. Genes: argH. EC 4.3.2.1
- L-serine deaminase (SERD_L): L-serine => pyruvate + NH4(+) [cytoplasm]. Genes: sdaA or sdaB or tnaA or tdcG. EC 4.3.1.17, 4.1.99.1
- 2,3-diaminopropionate amonnia lyase (DAPAL): 3-aminoalanine + H(+) + H2O => pyruvate + 2 NH4(+) [cytoplasm]. Genes: ygeX. EC 4.3.1.15
- Imidazole-glycerol-3-phosphate synthase (IG3PS): 5-[(5-phospho-1-deoxy-D-ribulos-1-ylimino)methylamino]-1-(5-phospho-beta-D-ribosyl)imidazole-4-carboxamide + L-glutamine => 5-amino-1-(5-phospho-beta-D-ribosyl)imidazole-4-carboxamide + D-erythro-1-(imidazol-4-yl)glycerol 3-phosphate + H(+) + L-glutamate [cytoplasm]. Genes: hisH and hisF. EC 4.3.2.10
- Adenylosuccinate lyase (ADSL2r): 5-amino-1-(5-phospho-beta-D-ribosyl)imidazole-4-carboxamide + fumarate <=> (2S)-2-[5-amino-1-(5-phospho-beta-D-ribosyl)imidazole-4-carboxamido]succinate [cytoplasm]. Genes: purB. EC 4.3.2.2
- Adenylsuccinate lyase (ADSL1r): N6-(1,2-Dicarboxyethyl)-AMP <=> AMP + 4 H(+) + fumarate [cytoplasm]. Genes: purB. EC 4.3.2.2
- L-aspartase (ASPT): L-aspartate => NH4(+) + fumarate [cytoplasm]. Genes: aspA. EC 4.3.1.1
- Ethanolamine ammonia-lyase (ETHAAL): ethanolamine => NH4(+) + acetaldehyde [cytoplasm]. Genes: eutB and eutC. EC 4.3.1.7
